Organism: Salinimicrobium catena. Proteins placed by automatic annotation (unreviewed entries).

Sub-pathway: (S)-tetrahydrodipicolinate from L-aspartate
Step 1 of 4: aspartate kinase (EC 2.7.2.4). Genes: SAMN04488034_101267 (A0A1H5HWW1), SAMN04488034_102420 (A0A1H5LVT6)
  L-aspartate + ATP = 4-phospho-L-aspartate + ADP [RHEA:23776]
Step 2 of 4: aspartate-semialdehyde dehydrogenase (EC 1.2.1.11). Genes: asd (SAMN04488034_101536, A0A1H5IUV3)
  L-aspartate 4-semialdehyde + phosphate + NADP(+) = 4-phospho-L-aspartate + NADPH + H(+) [RHEA:24284]
Step 3 of 4: 4-hydroxy-tetrahydrodipicolinate synthase (EC 4.3.3.7). Genes: dapA (SAMN04488034_10282, A0A1H5L0I3)
  L-aspartate 4-semialdehyde + pyruvate = (2S,4S)-4-hydroxy-2,3,4,5-tetrahydrodipicolinate + H2O + H(+) [RHEA:34171]
Step 4 of 4: 4-hydroxy-tetrahydrodipicolinate reductase (EC 1.17.1.8). Genes: dapB (SAMN04488034_10334, A0A1H5MPY0)
  (S)-2,3,4,5-tetrahydrodipicolinate + NADP(+) + H2O = (2S,4S)-4-hydroxy-2,3,4,5-tetrahydrodipicolinate + NADPH + H(+) [RHEA:35331]
  (S)-2,3,4,5-tetrahydrodipicolinate + NAD(+) + H2O = (2S,4S)-4-hydroxy-2,3,4,5-tetrahydrodipicolinate + NADH + H(+) [RHEA:35323]

Sub-pathway: DL-2,6-diaminopimelate from LL-2,6-diaminopimelate
Step 1 of 1: diaminopimelate epimerase (EC 5.1.1.7). Genes: dapF (SAMN04488034_10258, A0A1H5KYX6)
  (2S,6S)-2,6-diaminopimelate = meso-2,6-diaminopimelate [RHEA:15393]

Sub-pathway: L-lysine from DL-2,6-diaminopimelate
Step 1 of 1: diaminopimelate decarboxylase (EC 4.1.1.20). Genes: lysA (SAMN04488034_10650, A0A1H5NV69)
  meso-2,6-diaminopimelate + H(+) = L-lysine + CO2 [RHEA:15101]

Pathway: L-lysine biosynthesis via DAP pathway (amino-acid biosynthesis) in Salinimicrobium catena.
